A KEGG organism pathway
Organism: Physcomitrium patens (spreading earthmoss) (Eukaryotes > Plants > other Land plants > Mosses)
Derived from the reference map by orthology, which does not show that the pathway is active here.

[Reactions]
  3,4-Dihydroxy-L-phenylalanine => 4,5-seco-Dopa. 3,4-Dihydroxy-L-phenylalanine + Oxygen <=> 4,5-seco-Dopa (R08836, EC 1.13.11.-). Catalysed by 4,5-DOPA dioxygenase extradiol: 112293597.
  3,4-Dihydroxy-L-phenylalanine => Dopamine. 3,4-Dihydroxy-L-phenylalanine <=> Dopamine + CO2 (R02080, EC 4.1.1.28). Catalysed by aromatic-L-amino-acid/L-tryptophan decarboxylase: 112278648, 112280792, 112280879, 112281945.
  Dopamine => 3-Methoxytyramine. S-Adenosyl-L-methionine + Dopamine <=> S-Adenosyl-L-homocysteine + 3-Methoxytyramine (R04301, EC 2.1.1.6). Catalysed by catechol O-methyltransferase: 112286593.

Name of this pathway: Betalain biosynthesis - Physcomitrium patens (spreading earthmoss)
KEGG pathway ppp00965
Class: Metabolism > Biosynthesis of other secondary metabolites
